Organism: Mycolicibacterium tusciae. Proteins placed by automatic annotation (unreviewed entries).

Sub-pathway: N(2)-acetyl-L-ornithine from L-glutamate
Step 1 of 4: amino-acid N-acetyltransferase (EC 2.3.1.1); glutamate N-acetyltransferase (EC 2.3.1.35). Genes: argJ (BST47_27005, A0A1X0JF52)
  L-glutamate + acetyl-CoA = N-acetyl-L-glutamate + CoA + H(+) [RHEA:24292]
  N(2)-acetyl-L-ornithine + L-glutamate = N-acetyl-L-glutamate + L-ornithine [RHEA:15349]
Step 2 of 4: acetylglutamate kinase (EC 2.7.2.8). Genes: argB (BST47_27000, A0A1X0JFP8)
  N-acetyl-L-glutamate + ATP = N-acetyl-L-glutamyl 5-phosphate + ADP [RHEA:14629]
Step 3 of 4: N-acetyl-gamma-glutamyl-phosphate reductase (EC 1.2.1.38). Genes: argC (BST47_27010, A0A1X0JF64)
  N-acetyl-L-glutamate 5-semialdehyde + phosphate + NADP(+) = N-acetyl-L-glutamyl 5-phosphate + NADPH + H(+) [RHEA:21588]
Step 4 of 4: acetylornithine transaminase (EC 2.6.1.11). Genes: argD (BST47_26995, A0A1X0JFX6)
  N(2)-acetyl-L-ornithine + 2-oxoglutarate = N-acetyl-L-glutamate 5-semialdehyde + L-glutamate [RHEA:18049]

Sub-pathway: carbamoyl phosphate from bicarbonate
Step 1 of 1: carbamoyl-phosphate synthase (glutamine-hydrolyzing) (EC 6.3.5.5). Genes: carA (BST47_01790, A0A1X0K0H8)
  hydrogencarbonate + L-glutamine + 2 ATP + H2O = carbamoyl phosphate + L-glutamate + 2 ADP + phosphate + 2 H(+) [RHEA:18633]
  L-glutamine + H2O = L-glutamate + NH4(+) [RHEA:15889]
Step 1 of 1: carbamoyl-phosphate synthase (glutamine-hydrolyzing) (EC 6.3.5.5); carbamoyl-phosphate synthase (ammonia) (EC 6.3.4.16). Genes: carB (BST47_01785, A0A1X0K0S1)
  hydrogencarbonate + L-glutamine + 2 ATP + H2O = carbamoyl phosphate + L-glutamate + 2 ADP + phosphate + 2 H(+) [RHEA:18633]
  hydrogencarbonate + NH4(+) + 2 ATP = carbamoyl phosphate + 2 ADP + phosphate + 2 H(+) [RHEA:18029]

Sub-pathway: L-arginine from L-ornithine and carbamoyl phosphate
Step 2 of 3: argininosuccinate synthase (EC 6.3.4.5). Genes: argG (BST47_26980, A0A1X0JGZ8)
  L-citrulline + L-aspartate + ATP = 2-(N(omega)-L-arginino)succinate + AMP + diphosphate + H(+) [RHEA:10932]
Step 3 of 3: argininosuccinate lyase (EC 4.3.2.1). Genes: argH (BST47_26975, A0A1X0JGA0)
  2-(N(omega)-L-arginino)succinate = fumarate + L-arginine [RHEA:24020]

Not placed at a step:
Other members. Genes: argR (BST47_26985, A0A1X0JFA4)

Pathway: L-arginine biosynthesis (amino-acid biosynthesis) in Mycolicibacterium tusciae.
